EMBL GEMs Flavobacterium urocaniciphilum DSM 27078: Amino acids and related molecules
Organism: Flavobacterium urocaniciphilum DSM 27078
11 reactions and 6 genes.
The model file names no subsystems; reactions are grouped by the subsystem or pathway that their identifiers have in BiGG, VMH, KEGG or MetaCyc, so a group may be only a fragment of its pathway.

reaction | equation | compartment | EC | gene rule | PMID
ARGN_1: Arginase | L-Arginine + H2O → Urea + L Ornithine | cytosol | 3.5.3.1 | WP_091463443.1 | -
ORNTA_1: Ornithine transaminase | 2-Oxoglutarate + L Ornithine → L-Glutamate + L-Glutamate 5-semialdehyde | cytosol | 2.6.1.13 | - | -
DHAD3: Dihydroxy acid dehydratase  2 3 dihydroxy 3 methylpentanoate | (R)-2,3-Dihydroxy-3-methylpentanoate → H2O + R 2 Oxo 3 methylpentanoate | cytosol | - | - | -
ILEDHr: Isoleucine dehydrogenase | H2O + L-Isoleucine + NAD+ ⇌ H+ + NADH + Ammonium + R 2 Oxo 3 methylpentanoate | cytosol | 1.4.1.20, 1.4.1.9 | WP_091463394.1 | -
IG3PS_1: Imidazole glycerol 3 phosphate synthase | L-Glutamine + 5-[(5-phospho-1-deoxyribulos-1-ylamino)methylideneamino]-1-(5-phosphoribosyl)imidazole-4-carboxamide → 5-Amino-1-(5-Phospho-D-ribosyl)imidazole-4-carboxamide + D-erythro-1-(Imidazol-4-yl)glycerol 3-phosphate + L-Glutamate + 2 H+ | cytosol | 2.4.2.-, 4.1.3.-, 4.3.2. | WP_091465081.1 | -
MMSDHir: Methylmalonate semialdehyde dehydrogenase  acylating | CoA + NAD+ + S Methylmalonate semialdehyde → CO2 + NADH + Propanoyl-CoA | cytosol | - | - | -
TRPAS1: Tryptophanase  L cysteine | L-Cysteine + H2O → H+ + Hydrogen sulfide + Ammonium + Pyruvate | cytosol | 4.4.1.1, 4.4.1.28, 4.4.1.8 | WP_091469654.1 | -
METSR_R1: L methionine R oxide reductase  trdrd | Reduced thioredoxin + L methionine R oxide → H2O + L-Methionine + Oxidized thioredoxin | cytosol | - | WP_091465570.1 | -
METSR_R2: L methionine R oxide  H2O2 | Hydrogen peroxide + L-Methionine → H2O + L methionine R oxide | cytosol | - | WP_091465570.1 | -
METSR_S2: L methionine S oxide reductase  H2O2 | Hydrogen peroxide + L-Methionine → H2O + L Methionine S oxide | cytosol | - | WP_091465217.1 | -
METSR_S1: L methionine S oxide reductase  trdrd | Reduced thioredoxin + L Methionine S oxide → H2O + L-Methionine + Oxidized thioredoxin | cytosol | 1.8.4.13, 1.8.4.14 | WP_091465217.1 | -